Galactose metabolism in Gabonibacter massiliensis DSM 101039
Subsystem of AGORA2 Gabonibacter massiliensis DSM 101039, a genome-scale metabolic model of Gabonibacter massiliensis DSM 101039, version 2.01. It holds 4 reactions and 4 genes.
Reactions are grouped by the subsystem they have in other AGORA2 strains.

- D-Glucose 1-phosphate + H+ + UTP <-> Diphosphate + UDPglucose in the cytoplasm. UTP-Glucose-1-Phosphate Uridylyltransferase (EC 2.7.7.9), no gene assigned.
- UDPglucose <-> UDP-D-galactose(2-) in the cytoplasm. UDPglucose 4-Epimerase (EC 5.1.3.2), encoded by BN3283_RS13265 or BN3283_RS10205 or BN3283_RS01580 or BN3283_RS10500.
- ATP + D-tagatose -> ADP + H+ + D-Tagatose 1-phosphate in the cytoplasm. Ketohexokinase (D-Tagatose), no gene assigned.
- D-Tagatose 1-phosphate <-> Dihydroxyacetone phosphate + D-Glyceraldehyde in the cytoplasm. D-Tagatose 1-Phosphate D-Glyceraldehyde-3-Phosphate-Lyase, no gene assigned.

Genes: BN3283_RS13265, BN3283_RS10205, BN3283_RS01580, BN3283_RS10500